Protoheme biosynthesis in Novosphingobium marinum

Class: Porphyrin-containing compound metabolism. Proteins placed by automatic annotation (unreviewed entries).

Sub-pathway: protoheme from protoporphyrin-IX
Step 1 of 1: protoporphyrin ferrochelatase (EC 4.98.1.1); coproporphyrin ferrochelatase (EC 4.99.1.9). Genes: hemH (FHS75_001431, A0A7Y9XV62)
  heme b + 2 H(+) = protoporphyrin IX + Fe(2+) [RHEA:22584]
  Fe-coproporphyrin III + 2 H(+) = coproporphyrin III + Fe(2+) [RHEA:49572]
